Organism: Oryza alta
Source: MapMan bin assignment (PLAZA 5.0)

Genes assigned to this bin (29):
GWHGAZTO056850, GWHGAZTO033999, GWHGAZTO069272, GWHGAZTO004499, GWHGAZTO040522, GWHGAZTO004928, GWHGAZTO082937, GWHGAZTO046017, GWHGAZTO041993, GWHGAZTO074091, GWHGAZTO036038, GWHGAZTO005997, GWHGAZTO089690, GWHGAZTO041309, GWHGAZTO076858, GWHGAZTO078762, GWHGAZTO053986, GWHGAZTO084978, GWHGAZTO023849, GWHGAZTO087639, GWHGAZTO026982, GWHGAZTO058301, GWHGAZTO084751, GWHGAZTO035817, GWHGAZTO038946,
GWHGAZTO057251, GWHGAZTO053199, GWHGAZTO017579, GWHGAZTO032030

MapMan bin: Cell cycle organisation > cytokinesis > endoplasmic reticulum (ER) reorganisation > ER-associated protein (Reticulon)
Identifier: 13.4.5.1
Parent bin: Cell cycle organisation > cytokinesis > endoplasmic reticulum (ER) reorganisation
